EMBL GEMs Thauera aminoaromatica S2: Valine, leucine, and isoleucine metabolism
Organism: Thauera aminoaromatica S2
19 reactions and 17 genes.
The model file names no subsystems; reactions are grouped by the subsystem or pathway that their identifiers have in BiGG, VMH, KEGG or MetaCyc, so a group may be only a fragment of its pathway.

reaction | equation | compartment | EC | gene rule | PMID
3-hydroxyisobutyryl-CoA hydrolase | H2O + (S)-3-Hydroxyisobutyryl-CoA → Coenzyme A + H+ + 3-Hydroxy-2-methylpropanoate | cytosol | 3.1.2.4 | - | -
Acetolactate synthase | H+ + 2 Pyruvate → (S)-2-Acetolactate + CO2 | cytosol | 2.2.1.6 | (WP_004265834.1 and WP_012585806.1) or (WP_004300546.1 and WP_004300548.1) | -
Ketol-acid reductoisomerase (2,3-dihydroxy-3-methylbutanoate) | (R)-2,3-Dihydroxy-3-methylbutanoate + Nicotinamide adenine dinucleotide phosphate ⇌ (S)-2-Acetolactate + H+ + Nicotinamide adenine dinucleotide phosphate - reduced | cytosol | 1.1.1.86 | WP_004300544.1 | -
Acyl CoA dehydrogenase  isobutyryl CoA | O2 + 2 Isobutyryl-CoA → 2 H2O + 2 2-Methylprop-2-enoyl-CoA | cytosol | 1.3.99.2 | WP_004302340.1 or WP_004328657.1 | -
Dihydroxy-acid dehydratase (2,3-dihydroxy-3-methylbutanoate) | (R)-2,3-Dihydroxy-3-methylbutanoate → 3-Methyl-2-oxobutanoate + H2O | cytosol | 4.2.1.9 | WP_004309872.1 or WP_004322701.1 | -
2-isopropylmalate synthase | 3-Methyl-2-oxobutanoate + Acetyl-CoA + H2O → 3-Carboxy-3-hydroxy-4-methylpentanoate + Coenzyme A + H+ | cytosol | 2.3.3.13 | WP_004300541.1 or WP_004324818.1 | -
2-isopropylmalate hydratase | 2-Isopropylmaleate + H2O ⇌ 3-Carboxy-3-hydroxy-4-methylpentanoate | cytosol | 4.2.1.33 | WP_004265805.1 and WP_004265811.1 | -
Valine dehydrogenase | H2O + Nicotinamide adenine dinucleotide + L-Valine ⇌ 3-Methyl-2-oxobutanoate + H+ + Nicotinamide adenine dinucleotide - reduced + Ammonium | cytosol | 1.4.1.23, 1.4.1.9 | WP_004307877.1 | -
Valine transaminase | 2-Oxoglutarate + L-Valine ⇌ 3-Methyl-2-oxobutanoate + L-Glutamate | cytosol | 2.6.1.6 | WP_004324118.1 | -
Isoleucine transaminase | 2-Oxoglutarate + L-Isoleucine ⇌ (S)-3-Methyl-2-oxopentanoate + L-Glutamate | cytosol | 2.6.1.42 | WP_004324118.1 | -
Leucine transaminase (irreversible) | 4-Methyl-2-oxopentanoate + L-Glutamate → 2-Oxoglutarate + L-Leucine | cytosol | 2.6.1.67 | WP_004324118.1 | -
L leucine dehydrogenase | H2O + L-Leucine + Nicotinamide adenine dinucleotide ⇌ 4-Methyl-2-oxopentanoate + H+ + Nicotinamide adenine dinucleotide - reduced + Ammonium | cytosol | 1.4.1.9 | WP_004307877.1 | -
3-isopropylmalate dehydrogenase | 3-Carboxy-2-hydroxy-4-methylpentanoate + Nicotinamide adenine dinucleotide → 3-Carboxy-4-methyl-2-oxopentanoate + H+ + Nicotinamide adenine dinucleotide - reduced | cytosol | 1.1.1.85 | WP_004265802.1 | -
2-Oxo-4-methyl-3-carboxypentanoate decarboxylation | 3-Carboxy-4-methyl-2-oxopentanoate + H+ → 4-Methyl-2-oxopentanoate + CO2 | cytosol | 1.1.1.85 | none (spontaneous) | -
3-isopropylmalate dehydratase | 3-Carboxy-2-hydroxy-4-methylpentanoate ⇌ 2-Isopropylmaleate + H2O | cytosol | 4.2.1.33 | WP_004265805.1 and WP_004265811.1 | -
L-threonine deaminase | L-Threonine → 2-Oxobutanoate + Ammonium | cytosol | 4.3.1.19 | WP_004306745.1 | -
2-aceto-2-hydroxybutanoate synthase | 2-Oxobutanoate + H+ + Pyruvate → (S)-2-Aceto-2-hydroxybutanoate + CO2 | cytosol | 2.2.1.6 | (WP_004265834.1 and WP_012585806.1) or (WP_004300546.1 and WP_004300548.1) | -
Ketol-acid reductoisomerase (2-Acetolactate) | (S)-2-Aceto-2-hydroxybutanoate + H+ + Nicotinamide adenine dinucleotide phosphate - reduced ⇌ (R)-2,3-Dihydroxy-3-methylpentanoate + Nicotinamide adenine dinucleotide phosphate | cytosol | 1.1.1.86 | WP_004300544.1 | -
Dihydroxy-acid dehydratase (2,3-dihydroxy-3-methylpentanoate) | (R)-2,3-Dihydroxy-3-methylpentanoate → (S)-3-Methyl-2-oxopentanoate + H2O | cytosol | 4.2.1.9 | WP_004309872.1 or WP_004322701.1 | -